Membrane Lipid Metabolism in Bacillus solani FJAT 18043
Subsystem of EMBL GEMs Bacillus solani FJAT 18043, a genome-scale metabolic model of Bacillus solani FJAT 18043. It holds 50 reactions and 30 genes.
The model file names no subsystems; reactions are grouped by the subsystem or pathway that their identifiers have in BiGG, VMH, KEGG or MetaCyc, so a group may be only a fragment of its pathway.

1. Acyl-CoA dehydrogenase (butanoyl-CoA), EC 1.3.99.3
   Butanoyl-CoA + FAD <=> Crotonoyl-CoA + FADH2  (cytosol)
   Genes: WP_056685136.1 or WP_056686040.1

2. 3-hydroxyacyl-CoA dehydratase (3-hydroxybutanoyl-CoA), EC 4.2.1.55
   (S)-3-Hydroxybutanoyl-CoA <=> Crotonoyl-CoA + H2O  (cytosol)
   Genes: WP_053475144.1 or WP_053477353.1 or WP_053477355.1 or WP_056684477.1

3. Acyl-CoA dehydrogenase (hexanoyl-CoA), EC 1.3.99.3
   FAD + Hexanoyl-CoA (n-C6:0CoA) <=> FADH2 + Trans-Hex-2-enoyl-CoA  (cytosol)
   Genes: WP_056685136.1 or WP_056686040.1

4. 3-hydroxyacyl-CoA dehydratase (3-hydroxyhexanoyl-CoA), EC 4.2.1.74
   (S)-3-Hydroxyhexanoyl-CoA <=> H2O + Trans-Hex-2-enoyl-CoA  (cytosol)
   Genes: WP_053475144.1 or WP_053475183.1 or WP_053477229.1 or WP_053477353.1 or WP_053477355.1 or WP_056684477.1

5. Acyl-CoA dehydrogenase (octanoyl-CoA), EC 1.3.99.3
   FAD + Octanoyl-CoA (n-C8:0CoA) <=> FADH2 + Trans-Oct-2-enoyl-CoA  (cytosol)
   Genes: WP_056685136.1 or WP_056686040.1

6. 3-hydroxyacyl-CoA dehydratase (3-hydroxyoctanoyl-CoA), EC 4.2.1.74
   (S)-3-Hydroxyoctanoyl-CoA <=> H2O + Trans-Oct-2-enoyl-CoA  (cytosol)
   Genes: WP_053475144.1 or WP_053475183.1 or WP_053477229.1 or WP_053477353.1 or WP_053477355.1 or WP_056684477.1

7. Acyl-CoA dehydrogenase (dodecanoyl-CoA), EC 1.3.99.3
   Dodecanoyl-CoA (n-C12:0CoA) + FAD => Trans-Dodec-2-enoyl-CoA + FADH2  (cytosol)
   Genes: WP_056685136.1 or WP_056686040.1

8. 3-hydroxyacyl-CoA dehydratase (3-hydroxydodecanoyl-CoA), EC 4.2.1.74
   (S)-3-Hydroxydodecanoyl-CoA <=> Trans-Dodec-2-enoyl-CoA + H2O  (cytosol)
   Genes: WP_053475144.1 or WP_053477353.1 or WP_053477355.1 or WP_056684477.1

9. Acyl-CoA dehydrogenase (tetradecanoyl-CoA), EC 1.3.99.3
   FAD + Tetradecanoyl-CoA (n-C14:0CoA) <=> FADH2 + Trans-Tetradec-2-enoyl-CoA  (cytosol)
   Genes: WP_056685136.1 or WP_056686040.1

10. 3-cis-2-trans-enoyl-CoA isomerase, EC 5.3.3.8
   Tetradecenoyl-CoA (n-C14:1CoA) <=> Trans-Tetradec-2-enoyl-CoA  (cytosol)
   Genes: WP_053475144.1 or WP_053477353.1 or WP_053477355.1 or WP_082446607.1

11. 3-hydroxyacyl-CoA dehydratase (3-hydroxytetradecanoyl-CoA), EC 4.2.1.74
   (S)-3-Hydroxytetradecanoyl-CoA <=> H2O + Trans-Tetradec-2-enoyl-CoA  (cytosol)
   Genes: WP_053475144.1 or WP_053475183.1 or WP_053477229.1 or WP_053477353.1 or WP_053477355.1 or WP_056684477.1

12. Acyl-CoA dehydrogenase (octadecanoyl-CoA)
   FAD + Stearoyl-CoA (n-C18:0CoA) <=> FADH2 + Trans-Octadec-2-enoyl-CoA  (cytosol)
   Genes: WP_056685136.1 or WP_056686040.1

13. 3-cis-2-trans-enoyl-CoA isomerase, EC 5.3.3.8
   Octadecenoyl-CoA (n-C18:1CoA) <=> Trans-Octadec-2-enoyl-CoA  (cytosol)
   Genes: WP_053475144.1 or WP_053477353.1 or WP_053477355.1 or WP_082446607.1

14. 3-hydroxyacyl-CoA dehydratase (3-hydroxyoctadecanoyl-CoA), EC 4.2.1.134
   (S)-3-Hydroxyoctadecanoyl-CoA <=> H2O + Trans-Octadec-2-enoyl-CoA  (cytosol)
   Genes: WP_053475144.1 or WP_053477353.1 or WP_053477355.1

15. 3-cis-2-trans-enoyl-CoA isomerase, EC 5.3.3.8
   Hexadecenoyl-CoA (n-C16:1CoA) <=> Trans-Hexadec-2-enoyl-CoA  (cytosol)
   Genes: WP_053475144.1 or WP_053477353.1 or WP_053477355.1 or WP_082446607.1

16. Acyl-CoA dehydrogenase (hexadecanoyl-CoA), EC 1.3.99.3
   FAD + Palmitoyl-CoA (n-C16:0CoA) <=> FADH2 + Trans-Hexadec-2-enoyl-CoA  (cytosol)
   Genes: WP_056685136.1 or WP_056686040.1

17. 3-hydroxyacyl-CoA dehydratase (3-hydroxyhexadecanoyl-CoA), EC 4.2.1.74
   (S)-3-Hydroxyhexadecanoyl-CoA <=> H2O + Trans-Hexadec-2-enoyl-CoA  (cytosol)
   Genes: WP_053475144.1 or WP_053475183.1 or WP_053477229.1 or WP_053477353.1 or WP_053477355.1 or WP_056684477.1

18. Acetyl-CoA C-acetyltransferase, EC 2.3.1.9
   2 Acetyl-CoA <=> Acetoacetyl-CoA + CoA  (cytosol)
   Genes: WP_053475878.1 or WP_053476887.1 or WP_056686806.1

19. 3-hydroxyacyl-CoA dehydrogenase (acetoacetyl-CoA), EC 1.1.1.35
   Acetoacetyl-CoA + H+ + NADH <=> (S)-3-Hydroxybutanoyl-CoA + NAD+  (cytosol)
   Genes: WP_053477352.1 or WP_075209140.1

20. 3-hydroxyacyl-CoA dehydrogenase (acetoacetyl-CoA), EC 1.1.1.35
   (S)-3-Hydroxybutanoyl-CoA + NAD+ => Acetoacetyl-CoA + H+ + NADH  (cytosol)
   Genes: WP_056685153.1 or WP_082446607.1

21. Acetyl-CoA C-acyltransferase (butanoyl-CoA) (r), EC 2.3.1.9
   Acetyl-CoA + Butanoyl-CoA <=> 3-Oxohexanoyl-CoA + CoA  (cytosol)
   Genes: WP_053476887.1 or WP_056686156.1

22. 3-hydroxyacyl-CoA dehydrogenase (3-oxohexanoyl-CoA), EC 1.1.1.35
   3-Oxohexanoyl-CoA + H+ + NADH <=> (S)-3-Hydroxyhexanoyl-CoA + NAD+  (cytosol)
   Genes: WP_053477352.1 or WP_056687283.1 or WP_075209140.1

23. 3-hydroxyacyl-CoA dehydrogenase (3-oxohexanoyl-CoA), EC 1.1.1.35
   (S)-3-Hydroxyhexanoyl-CoA + NAD+ => 3-Oxohexanoyl-CoA + H+ + NADH  (cytosol)
   Genes: WP_056685153.1 or WP_082446607.1

24. Acetyl-CoA C-acyltransferase (hexanoyl-CoA) (r), EC 2.3.1.9
   Acetyl-CoA + Hexanoyl-CoA (n-C6:0CoA) <=> 3-Oxooctanoyl-CoA + CoA  (cytosol)
   Genes: WP_053476887.1 or WP_056686156.1

25. 3-hydroxyacyl-CoA dehydrogenase (3-oxooctanoyl-CoA), EC 1.1.1.35
   3-Oxooctanoyl-CoA + H+ + NADH <=> (S)-3-Hydroxyoctanoyl-CoA + NAD+  (cytosol)
   Genes: WP_053477352.1 or WP_056687283.1 or WP_075209140.1

26. 3-hydroxyacyl-CoA dehydrogenase (3-oxooctanoyl-CoA), EC 1.1.1.35
   (S)-3-Hydroxyoctanoyl-CoA + NAD+ => 3-Oxooctanoyl-CoA + H+ + NADH  (cytosol)
   Genes: WP_056685153.1 or WP_082446607.1

27. Acetyl-CoA C-acyltransferase (octanoyl-CoA) (r), EC 2.3.1.9
   Acetyl-CoA + Octanoyl-CoA (n-C8:0CoA) <=> 3-Oxodecanoyl-CoA + CoA  (cytosol)
   Genes: WP_053476887.1 or WP_056686156.1

28. 3-hydroxyacyl-CoA dehydrogenase (3-oxodecanoyl-CoA), EC 1.1.1.35
   3-Oxodecanoyl-CoA + H+ + NADH <=> (S)-3-Hydroxydecanoyl-CoA + NAD+  (cytosol)
   Genes: WP_053477352.1 or WP_056687283.1 or WP_075209140.1

29. 3-hydroxyacyl-CoA dehydratase (3-hydroxydecanoyl-CoA), EC 4.2.1.74
   (S)-3-Hydroxydecanoyl-CoA <=> Trans-Dec-2-enoyl-CoA + H2O  (cytosol)
   Genes: WP_053475144.1 or WP_053475183.1 or WP_053477229.1 or WP_053477353.1 or WP_053477355.1 or WP_056684477.1

30. Acyl-CoA dehydrogenase (decanoyl-CoA), EC 1.3.99.3
   Decanoyl-CoA (n-C10:0CoA) + FAD <=> Trans-Dec-2-enoyl-CoA + FADH2  (cytosol)
   Genes: WP_056685136.1 or WP_056686040.1

31. 3-hydroxyacyl-CoA dehydrogenase (3-oxodecanoyl-CoA), EC 1.1.1.35
   (S)-3-Hydroxydecanoyl-CoA + NAD+ => 3-Oxodecanoyl-CoA + H+ + NADH  (cytosol)
   Genes: WP_056685153.1 or WP_082446607.1

32. Acetyl-CoA C-acyltransferase (decanoyl-CoA) (r), EC 2.3.1.9
   3-Oxododecanoyl-CoA + CoA => Acetyl-CoA + Decanoyl-CoA (n-C10:0CoA)  (cytosol)
   Genes: WP_053476887.1

33. Acetyl-CoA C-acyltransferase (dodecanoyl-CoA) (r), EC 2.3.1.9
   Acetyl-CoA + Dodecanoyl-CoA (n-C12:0CoA) <=> 3-Oxotetradecanoyl-CoA + CoA  (cytosol)
   Genes: WP_053476887.1

34. 3-hydroxyacyl-CoA dehydrogenase (3-oxotetradecanoyl-CoA), EC 1.1.1.35
   3-Oxotetradecanoyl-CoA + H+ + NADH <=> (S)-3-Hydroxytetradecanoyl-CoA + NAD+  (cytosol)
   Genes: WP_053477352.1 or WP_056687283.1 or WP_075209140.1

35. 3-hydroxyacyl-CoA dehydrogenase (3-oxotetradecanoyl-CoA), EC 1.1.1.35
   (S)-3-Hydroxytetradecanoyl-CoA + NAD+ => 3-Oxotetradecanoyl-CoA + H+ + NADH  (cytosol)
   Genes: WP_056685153.1 or WP_082446607.1

36. Acetyl-CoA C-acyltransferase (tetradecanoyl-CoA) (r), EC 2.3.1.9
   Acetyl-CoA + Tetradecanoyl-CoA (n-C14:0CoA) <=> 3-Oxohexadecanoyl-CoA + CoA  (cytosol)
   Genes: WP_053476887.1 or WP_056686156.1

37. 3-hydroxyacyl-CoA dehydrogenase (3-oxohexadecanoyl-CoA), EC 1.1.1.35
   3-Oxohexadecanoyl-CoA + H+ + NADH <=> (S)-3-Hydroxyhexadecanoyl-CoA + NAD+  (cytosol)
   Genes: WP_053477352.1 or WP_056687283.1 or WP_075209140.1

38. 3-hydroxyacyl-CoA dehydrogenase (3-oxohexadecanoyl-CoA), EC 1.1.1.35
   (S)-3-Hydroxyhexadecanoyl-CoA + NAD+ => 3-Oxohexadecanoyl-CoA + H+ + NADH  (cytosol)
   Genes: WP_056685153.1 or WP_082446607.1

39. Acetyl-CoA acyltransferase (hexadecanoyl-CoA), (r)
   3-Oxooctadecanoyl-CoA + CoA <=> Acetyl-CoA + Palmitoyl-CoA (n-C16:0CoA)  (cytosol)
   Genes: WP_053476887.1

40. Acetyl-CoA carboxylase, EC 6.4.1.2
   Acetyl-CoA + ATP + Bicarbonate => ADP + H+ + Malonyl-CoA + Phosphate  (cytosol)
   Genes: (WP_053475561.1 and WP_053476926.1) or (WP_053476959.1 and WP_053476960.1 and WP_053477286.1 and WP_075209201.1 and WP_082446637.1)

41. Malonyl-CoA-ACP transacylase, EC 2.3.1.86
   Acyl carrier protein + Malonyl-CoA <=> CoA + Malonyl-[acyl-carrier protein]  (cytosol)

42. Beta-ketoacyl-ACP synthase, EC 2.3.1.86
   Acetyl-ACP + H+ + Malonyl-[acyl-carrier protein] => Acyl carrier protein + Acetoacetyl-ACP + CO2  (cytosol)
   Genes: WP_053474700.1 or WP_053478193.1 or WP_056682937.1 or (WP_053474700.1 and WP_053478193.1)

43. Acetyl-CoA ACP transacylase, EC 2.3.1.86
   Acyl carrier protein + Acetyl-CoA <=> Acetyl-ACP + CoA  (cytosol)
   Genes: WP_053474700.1 or WP_053478193.1 or WP_056682937.1

44. Beta-ketoacyl-ACP synthase (2), EC 2.3.1.180
   Acetyl-CoA + H+ + Malonyl-[acyl-carrier protein] => Acetoacetyl-ACP + CO2 + CoA  (cytosol)
   Genes: WP_053474700.1 or WP_053478193.1 or WP_056682937.1 or (WP_053474700.1 and WP_053478193.1)

45. 3-hydroxy-myristoyl-ACP synthesis
   Dodecanoyl-ACP (n-C12:0ACP) + 2 H+ + Malonyl-[acyl-carrier protein] + NADPH => (R)-3-Hydroxytetradecanoyl-[acyl-carrier protein] + Acyl carrier protein + CO2 + NADP+  (cytosol)
   Genes: (WP_053474700.1 and WP_053477812.1 and WP_053478193.1) or (WP_053474700.1 and WP_053478120.1 and WP_053478193.1) or (WP_053474700.1 and WP_053478193.1 and WP_056681890.1)

46. Malonyl-ACP decarboxylase, EC 4.1.1.87
   H+ + Malonyl-[acyl-carrier protein] => Acetyl-ACP + CO2  (cytosol)
   Genes: WP_053474700.1 or WP_053478193.1 or WP_056682937.1

47. 3-hydroxyacyl-CoA dehydrogenase (3-oxododecanoyl-CoA), EC 1.1.1.35
   3-Oxododecanoyl-CoA + H+ + NADH <=> (S)-3-Hydroxydodecanoyl-CoA + NAD+  (cytosol)
   Genes: WP_053477352.1 or WP_056687283.1 or WP_075209140.1

48. 3-hydroxyacyl-CoA dehydrogenase (3-oxododecanoyl-CoA), EC 1.1.1.35
   (S)-3-Hydroxydodecanoyl-CoA + NAD+ => 3-Oxododecanoyl-CoA + H+ + NADH  (cytosol)
   Genes: WP_056685153.1 or WP_082446607.1

49. 3-hydroxyacyl-CoA dehydrogenase (3-oxooctadecanoyl-CoA), peroxisomal, EC 1.1.1.35
   3-Oxooctadecanoyl-CoA + H+ + NADH <=> (S)-3-Hydroxyoctadecanoyl-CoA + NAD+  (cytosol)
   Genes: WP_053477352.1 or WP_075209140.1

50. 3-hydroxyacyl-CoA dehydrogenase (3-oxooctadecanoyl-CoA), EC 1.1.1.35
   (S)-3-Hydroxyoctadecanoyl-CoA + NAD+ => 3-Oxooctadecanoyl-CoA + H+ + NADH  (cytosol)
   Genes: WP_082446607.1